Organism: Eragrostis tef
Source: PlantRegMap (part 4 of 4)
Method: promoter motif matches that lie in conserved elements or pass the FunTFBS conservation filter

Targets with a motif in a conserved element, continued:
maker-scaffold5889-augustus-gene-0.25, maker-scaffold8624-snap-gene-0.19, maker-scaffold202-snap-gene-1.37, snap_masked-scaffold2369-abinit-gene-0.25, maker-scaffold738-augustus-gene-1.43, maker-scaffold4845-augustus-gene-0.14, snap_masked-scaffold5387-abinit-gene-0.15, maker-scaffold3267-snap-gene-1.29, maker-scaffold4369-augustus-gene-1.21, maker-scaffold711-augustus-gene-0.34, maker-scaffold6004-snap-gene-1.60, maker-scaffold6707-augustus-gene-0.23, maker-scaffold2426-augustus-gene-0.33, maker-scaffold5043-snap-gene-0.23, maker-scaffold1972-snap-gene-0.39, maker-scaffold2267-augustus-gene-1.26, maker-scaffold2855-snap-gene-0.45, maker-scaffold4911-snap-gene-0.37, maker-scaffold4349-augustus-gene-0.31, maker-scaffold4605-snap-gene-0.41, augustus_masked-scaffold6167-abinit-gene-1.7, maker-scaffold15706-snap-gene-0.36, maker-scaffold3570-augustus-gene-1.26, maker-scaffold7931-augustus-gene-1.38, maker-scaffold2112-snap-gene-3.27,
maker-scaffold756-snap-gene-3.48, maker-scaffold2130-snap-gene-1.35, maker-scaffold5319-snap-gene-0.38, maker-scaffold2777-snap-gene-1.55, maker-scaffold6031-snap-gene-0.70, maker-scaffold206-snap-gene-0.26, maker-scaffold48-snap-gene-2.47, maker-scaffold5457-snap-gene-0.40, maker-scaffold2106-snap-gene-0.30, maker-scaffold9682-augustus-gene-1.14, maker-scaffold2724-augustus-gene-0.42, maker-scaffold105-snap-gene-6.43, maker-scaffold3285-snap-gene-0.35, maker-scaffold10128-augustus-gene-0.26, augustus_masked-scaffold3767-abinit-gene-2.2, augustus_masked-scaffold115-abinit-gene-2.4, maker-scaffold13740-snap-gene-0.18, maker-scaffold8225-snap-gene-0.41, maker-scaffold80-snap-gene-0.32, snap_masked-scaffold5919-abinit-gene-0.2, maker-scaffold1769-snap-gene-1.27, augustus_masked-scaffold2327-abinit-gene-1.4, snap_masked-scaffold8462-abinit-gene-1.19, snap_masked-scaffold3266-abinit-gene-2.3, maker-scaffold2600-augustus-gene-0.31,
maker-scaffold11899-augustus-gene-0.23, maker-scaffold10181-augustus-gene-0.14, augustus_masked-scaffold1023-abinit-gene-1.3, maker-scaffold9024-augustus-gene-0.19, maker-scaffold2566-augustus-gene-1.56, maker-scaffold1632-augustus-gene-0.35, maker-scaffold1973-augustus-gene-0.32, maker-scaffold391-snap-gene-0.23, maker-scaffold1577-augustus-gene-1.34, snap_masked-scaffold3400-abinit-gene-1.29, maker-scaffold8230-augustus-gene-0.12, augustus_masked-scaffold785-abinit-gene-0.1, maker-scaffold3807-snap-gene-0.41, maker-scaffold2466-augustus-gene-1.40, maker-scaffold926-augustus-gene-0.28, maker-scaffold15907-augustus-gene-0.11, maker-scaffold4872-augustus-gene-0.21, maker-scaffold2552-snap-gene-0.44, maker-scaffold3767-snap-gene-1.35, snap_masked-scaffold6953-abinit-gene-0.27, maker-scaffold2092-augustus-gene-1.19, maker-scaffold932-snap-gene-0.38, maker-scaffold55-augustus-gene-1.36, maker-scaffold118-augustus-gene-2.30, snap_masked-scaffold12897-abinit-gene-0.9,
maker-scaffold1131-augustus-gene-0.25, maker-scaffold1300-snap-gene-1.54, maker-scaffold426-augustus-gene-1.33, maker-scaffold8213-augustus-gene-0.35, maker-scaffold1561-snap-gene-0.42, maker-scaffold2575-augustus-gene-1.21, maker-scaffold1068-snap-gene-1.33, augustus_masked-scaffold2806-abinit-gene-0.11, augustus_masked-scaffold1896-abinit-gene-0.8, maker-scaffold1191-snap-gene-0.49, maker-scaffold9042-augustus-gene-0.38, maker-scaffold830-augustus-gene-0.27, snap_masked-scaffold2636-abinit-gene-2.29, snap_masked-scaffold1051-abinit-gene-0.17, maker-scaffold16328-snap-gene-0.10, maker-scaffold7806-augustus-gene-0.8, maker-scaffold4179-snap-gene-0.34, maker-scaffold4420-snap-gene-1.28, augustus_masked-scaffold3829-abinit-gene-1.9, maker-scaffold6156-snap-gene-0.8, snap_masked-scaffold6167-abinit-gene-0.16, augustus_masked-scaffold5376-abinit-gene-1.5, snap_masked-scaffold8249-abinit-gene-0.13, maker-scaffold442-snap-gene-3.17, maker-scaffold7949-snap-gene-0.38,
snap_masked-scaffold2532-abinit-gene-1.13, maker-scaffold3215-snap-gene-0.34, maker-scaffold2025-snap-gene-1.49, maker-scaffold5423-snap-gene-0.13, augustus_masked-scaffold7868-abinit-gene-0.2, maker-scaffold5973-augustus-gene-0.26, maker-scaffold8096-augustus-gene-0.44, maker-scaffold12566-augustus-gene-0.17, maker-scaffold2760-snap-gene-1.41, snap_masked-scaffold4117-abinit-gene-0.31, augustus_masked-scaffold6015-abinit-gene-0.4, maker-scaffold2530-augustus-gene-0.39, maker-scaffold5991-snap-gene-0.8, maker-scaffold4546-snap-gene-0.49, maker-scaffold1452-augustus-gene-0.38, snap_masked-scaffold330-abinit-gene-0.14, maker-scaffold1475-augustus-gene-0.17, augustus_masked-scaffold2897-abinit-gene-1.4, maker-scaffold5744-snap-gene-1.13, maker-scaffold4846-augustus-gene-0.15, maker-scaffold10372-snap-gene-0.23, maker-scaffold4012-snap-gene-0.57, maker-scaffold440-snap-gene-1.23, maker-scaffold6243-augustus-gene-0.36, maker-scaffold231-augustus-gene-1.34,
maker-scaffold2754-snap-gene-1.18, maker-scaffold20228-augustus-gene-0.3, maker-scaffold12097-snap-gene-0.14, maker-scaffold6153-snap-gene-0.46, maker-scaffold3312-snap-gene-0.31, maker-scaffold404-augustus-gene-2.37, maker-scaffold3330-snap-gene-1.34, maker-scaffold14755-augustus-gene-0.19, augustus_masked-scaffold982-abinit-gene-0.4, maker-scaffold5609-augustus-gene-1.37, maker-scaffold2233-augustus-gene-0.29, maker-scaffold7875-augustus-gene-0.24, augustus_masked-scaffold5965-abinit-gene-0.0, maker-scaffold11487-augustus-gene-0.8, maker-scaffold754-augustus-gene-0.29, augustus_masked-scaffold2788-abinit-gene-2.1, maker-scaffold6167-augustus-gene-1.22, maker-scaffold8-augustus-gene-0.50, snap_masked-scaffold3137-abinit-gene-0.1, maker-scaffold1402-snap-gene-0.47, augustus_masked-scaffold5043-abinit-gene-0.4, maker-scaffold3377-augustus-gene-0.27, snap_masked-scaffold12082-abinit-gene-0.26, maker-scaffold5490-augustus-gene-0.33, maker-scaffold3752-augustus-gene-0.15,
maker-scaffold7922-augustus-gene-0.36, maker-scaffold4271-snap-gene-0.28, maker-scaffold1980-snap-gene-1.37, maker-scaffold116-snap-gene-1.32, maker-scaffold3231-snap-gene-0.41, maker-scaffold3228-augustus-gene-0.16, maker-scaffold6812-augustus-gene-0.26, augustus_masked-scaffold879-abinit-gene-1.7, maker-scaffold4619-snap-gene-0.5, maker-scaffold501-snap-gene-1.34, maker-scaffold461-snap-gene-0.56, maker-scaffold942-snap-gene-2.42, maker-scaffold1407-snap-gene-0.31, augustus_masked-scaffold1824-abinit-gene-0.2, augustus_masked-scaffold3867-abinit-gene-0.3, snap_masked-scaffold11014-abinit-gene-0.5, snap_masked-scaffold3240-abinit-gene-0.21, maker-scaffold5202-augustus-gene-0.39, maker-scaffold2717-snap-gene-0.47, augustus_masked-scaffold3809-abinit-gene-0.6, augustus_masked-scaffold3314-abinit-gene-0.1, maker-scaffold346-augustus-gene-1.31, maker-scaffold6634-augustus-gene-0.15, maker-scaffold4371-snap-gene-0.33, maker-scaffold2678-augustus-gene-2.31,
maker-scaffold10948-augustus-gene-0.25, maker-scaffold3078-augustus-gene-2.27, augustus_masked-scaffold2913-abinit-gene-2.4, maker-scaffold284-augustus-gene-0.29, maker-scaffold3465-snap-gene-0.26, maker-scaffold1992-augustus-gene-0.24, snap_masked-scaffold390-abinit-gene-1.17, maker-scaffold4053-augustus-gene-0.39, maker-scaffold409-snap-gene-3.18, maker-scaffold404-augustus-gene-5.40, maker-scaffold376-augustus-gene-1.30, maker-scaffold4342-snap-gene-2.18, snap_masked-scaffold2018-abinit-gene-0.14, maker-scaffold10380-augustus-gene-0.33, maker-scaffold889-augustus-gene-0.17, maker-scaffold1451-snap-gene-0.15, maker-scaffold4142-snap-gene-0.23, maker-scaffold4569-augustus-gene-1.18, augustus_masked-scaffold366-abinit-gene-0.6, maker-scaffold9233-snap-gene-0.13, maker-scaffold3541-snap-gene-1.58, maker-scaffold1669-snap-gene-2.38, maker-scaffold2175-snap-gene-0.40, maker-scaffold6311-snap-gene-0.32, augustus_masked-scaffold599-abinit-gene-0.5,
augustus_masked-scaffold773-abinit-gene-0.8, maker-scaffold722-snap-gene-3.38, augustus_masked-scaffold1022-abinit-gene-0.1, maker-scaffold1575-snap-gene-0.23, maker-scaffold4451-snap-gene-2.70, maker-scaffold6243-augustus-gene-0.37, augustus_masked-scaffold3099-abinit-gene-1.5, maker-scaffold3333-snap-gene-0.51, maker-scaffold458-snap-gene-1.49, augustus_masked-scaffold286-abinit-gene-0.7, maker-scaffold2227-augustus-gene-1.42, maker-scaffold14600-augustus-gene-0.19, maker-scaffold2594-augustus-gene-0.18, maker-scaffold3647-augustus-gene-0.30, maker-scaffold711-snap-gene-0.35, maker-scaffold9653-augustus-gene-0.13, augustus_masked-scaffold3911-abinit-gene-0.2, maker-scaffold7379-augustus-gene-0.32, maker-scaffold7662-augustus-gene-0.32, maker-scaffold5803-snap-gene-0.38, maker-scaffold7148-augustus-gene-0.25, augustus_masked-scaffold7167-abinit-gene-0.13, augustus_masked-scaffold4023-abinit-gene-0.14, maker-scaffold10559-snap-gene-0.36, maker-scaffold4349-augustus-gene-2.43,
maker-scaffold19013-augustus-gene-0.7, snap_masked-scaffold5600-abinit-gene-1.27, maker-scaffold1101-snap-gene-1.60, snap_masked-scaffold1818-abinit-gene-1.36, maker-scaffold11270-augustus-gene-0.33, maker-scaffold9726-augustus-gene-0.12, maker-scaffold3809-augustus-gene-1.50, maker-scaffold12892-snap-gene-0.43, maker-scaffold2236-snap-gene-0.37, maker-scaffold2871-augustus-gene-0.32, snap_masked-scaffold12446-abinit-gene-0.9, maker-scaffold6255-augustus-gene-0.34, maker-scaffold4278-augustus-gene-1.49, maker-scaffold9223-augustus-gene-0.21, augustus_masked-scaffold1068-abinit-gene-0.7, maker-scaffold23-snap-gene-0.40, maker-scaffold297-augustus-gene-1.40, maker-scaffold1274-augustus-gene-0.33, snap_masked-scaffold1219-abinit-gene-0.21, maker-scaffold1919-snap-gene-1.22, snap_masked-scaffold9863-abinit-gene-0.11, maker-scaffold4342-snap-gene-1.30, maker-scaffold315-augustus-gene-0.33, maker-scaffold8058-augustus-gene-0.10, augustus_masked-scaffold5564-abinit-gene-0.2,
augustus_masked-scaffold1020-abinit-gene-0.4, maker-scaffold880-snap-gene-0.38, maker-scaffold629-snap-gene-0.35, augustus_masked-scaffold1587-abinit-gene-0.7, maker-scaffold1116-augustus-gene-0.39, snap_masked-scaffold7047-abinit-gene-0.11, maker-scaffold9640-augustus-gene-0.28, snap_masked-scaffold105-abinit-gene-1.30, snap_masked-scaffold1281-abinit-gene-1.33, maker-scaffold2557-snap-gene-0.30, maker-scaffold239-augustus-gene-0.19, augustus_masked-scaffold112-abinit-gene-0.0, snap_masked-scaffold5973-abinit-gene-1.9, maker-scaffold16247-augustus-gene-0.4, augustus_masked-scaffold1902-abinit-gene-0.2, maker-scaffold442-snap-gene-2.31, snap_masked-scaffold2824-abinit-gene-0.7, maker-scaffold8549-augustus-gene-0.34, maker-scaffold21-augustus-gene-4.44, maker-scaffold5436-augustus-gene-1.34, maker-scaffold3040-snap-gene-0.39, maker-scaffold2267-snap-gene-1.30, snap_masked-scaffold3628-abinit-gene-0.16, augustus_masked-scaffold3774-abinit-gene-0.2, maker-scaffold376-snap-gene-0.30,
maker-scaffold12477-augustus-gene-0.17, maker-scaffold4107-augustus-gene-0.23, maker-scaffold4349-augustus-gene-2.37, maker-scaffold1346-snap-gene-3.49, maker-scaffold3460-augustus-gene-1.24, maker-scaffold738-snap-gene-0.34, snap_masked-scaffold17418-abinit-gene-0.4, maker-scaffold5674-augustus-gene-1.31, maker-scaffold1899-augustus-gene-0.50, snap_masked-scaffold1012-abinit-gene-0.16, augustus_masked-scaffold12125-abinit-gene-0.0, maker-scaffold2397-augustus-gene-1.37, maker-scaffold409-snap-gene-2.70, maker-scaffold3435-snap-gene-2.16, maker-scaffold2426-snap-gene-1.50, maker-scaffold451-snap-gene-0.43, maker-scaffold1109-augustus-gene-1.45, maker-scaffold2991-snap-gene-0.38, maker-scaffold99-snap-gene-1.45, maker-scaffold5656-augustus-gene-0.10, maker-scaffold10839-snap-gene-0.27, snap_masked-scaffold756-abinit-gene-0.15, maker-scaffold444-augustus-gene-2.42, snap_masked-scaffold1601-abinit-gene-0.22, maker-scaffold371-snap-gene-2.39,
maker-scaffold6749-augustus-gene-0.26, augustus_masked-scaffold7362-abinit-gene-0.4, maker-scaffold2922-snap-gene-2.54, maker-scaffold2572-snap-gene-1.36, maker-scaffold532-augustus-gene-0.18, snap_masked-scaffold4270-abinit-gene-1.7, maker-scaffold149-snap-gene-0.37, maker-scaffold2435-snap-gene-1.34, maker-scaffold11477-snap-gene-0.18, maker-scaffold9948-snap-gene-0.20, maker-scaffold5164-augustus-gene-0.48, maker-scaffold3652-augustus-gene-0.37, maker-scaffold5048-snap-gene-0.16, snap_masked-scaffold4316-abinit-gene-1.16, maker-scaffold8804-snap-gene-0.20, augustus_masked-scaffold7500-abinit-gene-0.3, maker-scaffold2788-snap-gene-1.49, snap_masked-scaffold4106-abinit-gene-1.19, maker-scaffold1024-augustus-gene-0.13, maker-scaffold512-snap-gene-0.30, snap_masked-scaffold868-abinit-gene-1.12, maker-scaffold149-augustus-gene-1.28, maker-scaffold6004-augustus-gene-0.43, augustus_masked-scaffold1104-abinit-gene-1.9, snap_masked-scaffold288-abinit-gene-0.17,
maker-scaffold170-snap-gene-3.35, maker-scaffold1753-augustus-gene-0.31, augustus_masked-scaffold798-abinit-gene-0.5, snap_masked-scaffold6363-abinit-gene-0.21, maker-scaffold4605-snap-gene-0.42, maker-scaffold1004-augustus-gene-0.41, maker-scaffold2680-augustus-gene-0.40, maker-scaffold2176-snap-gene-1.49, maker-scaffold5897-snap-gene-0.34, maker-scaffold1492-augustus-gene-1.9, maker-scaffold10268-augustus-gene-0.30, maker-scaffold3368-augustus-gene-1.30, snap_masked-scaffold82-abinit-gene-1.11, maker-scaffold1795-augustus-gene-2.41, snap_masked-scaffold1603-abinit-gene-0.20, maker-scaffold5159-snap-gene-1.44, snap_masked-scaffold1218-abinit-gene-0.11, maker-scaffold4198-snap-gene-0.11, maker-scaffold2236-augustus-gene-0.29, maker-scaffold4451-snap-gene-2.65, maker-scaffold2037-augustus-gene-1.31, snap_masked-scaffold7557-abinit-gene-0.7, maker-scaffold6766-snap-gene-0.27, maker-scaffold5110-augustus-gene-0.27, maker-scaffold3911-snap-gene-0.29,
snap_masked-scaffold2993-abinit-gene-0.5, snap_masked-scaffold5501-abinit-gene-0.7, snap_masked-scaffold4376-abinit-gene-0.8, maker-scaffold170-augustus-gene-2.28, snap_masked-scaffold3701-abinit-gene-0.22, maker-scaffold8095-snap-gene-0.48, maker-scaffold5644-snap-gene-0.39, augustus_masked-scaffold380-abinit-gene-0.2, maker-scaffold9992-augustus-gene-0.30, maker-scaffold586-snap-gene-0.38, maker-scaffold3267-augustus-gene-2.38, maker-scaffold105-augustus-gene-5.62, maker-scaffold90-snap-gene-1.61, snap_masked-scaffold3542-abinit-gene-0.8, maker-scaffold13898-augustus-gene-0.12, maker-scaffold5907-augustus-gene-1.31, maker-scaffold116-snap-gene-1.29, snap_masked-scaffold2737-abinit-gene-0.16, maker-scaffold3333-snap-gene-1.39, maker-scaffold6999-augustus-gene-0.20, maker-scaffold3330-snap-gene-1.36, maker-scaffold17499-snap-gene-0.13, maker-scaffold271-augustus-gene-1.29, augustus_masked-scaffold3578-abinit-gene-2.6, maker-scaffold7356-snap-gene-0.47,
maker-scaffold2117-augustus-gene-1.23, maker-scaffold5001-augustus-gene-0.17, maker-scaffold2112-augustus-gene-3.26, maker-scaffold5780-snap-gene-1.74, snap_masked-scaffold99-abinit-gene-1.14, maker-scaffold5165-augustus-gene-0.18, maker-scaffold2252-augustus-gene-0.49, snap_masked-scaffold3095-abinit-gene-1.10, maker-scaffold1433-augustus-gene-1.43, maker-scaffold4027-augustus-gene-0.34, snap_masked-scaffold4659-abinit-gene-0.26, maker-scaffold5032-augustus-gene-0.23, maker-scaffold4058-snap-gene-0.32, maker-scaffold2964-snap-gene-0.35, maker-scaffold2130-augustus-gene-3.31, maker-scaffold768-augustus-gene-0.28, maker-scaffold458-snap-gene-2.36, maker-scaffold11060-snap-gene-0.38, snap_masked-scaffold4468-abinit-gene-1.26, maker-scaffold3132-augustus-gene-0.14, maker-scaffold3878-snap-gene-0.31, maker-scaffold491-augustus-gene-0.23, snap_masked-scaffold306-abinit-gene-2.11, maker-scaffold6749-augustus-gene-0.24, maker-scaffold4523-augustus-gene-0.32,
maker-scaffold8552-augustus-gene-0.23, maker-scaffold21-augustus-gene-4.39, maker-scaffold5610-snap-gene-0.34, maker-scaffold2678-augustus-gene-0.32, maker-scaffold4284-augustus-gene-1.36, maker-scaffold6847-snap-gene-0.63, snap_masked-scaffold5635-abinit-gene-0.25, maker-scaffold1290-snap-gene-0.47, augustus_masked-scaffold8935-abinit-gene-0.0, maker-scaffold1642-augustus-gene-1.17, snap_masked-scaffold157-abinit-gene-0.5, snap_masked-scaffold218-abinit-gene-0.10, maker-scaffold1278-snap-gene-0.45, maker-scaffold586-snap-gene-0.40, maker-scaffold3159-augustus-gene-2.19, augustus_masked-scaffold1165-abinit-gene-0.1, maker-scaffold8601-snap-gene-0.41, snap_masked-scaffold1603-abinit-gene-0.22, snap_masked-scaffold11974-abinit-gene-0.11, maker-scaffold269-augustus-gene-2.69, maker-scaffold4295-augustus-gene-0.26, maker-scaffold5610-snap-gene-0.31, snap_masked-scaffold5427-abinit-gene-0.3, maker-scaffold3337-augustus-gene-0.34, maker-scaffold3141-augustus-gene-1.20,
maker-scaffold69-snap-gene-0.37, maker-scaffold17432-augustus-gene-0.16, maker-scaffold6267-snap-gene-0.16, augustus_masked-scaffold3091-abinit-gene-0.6, maker-scaffold474-augustus-gene-1.28, maker-scaffold1596-snap-gene-0.37, maker-scaffold4087-snap-gene-0.33, maker-scaffold630-snap-gene-2.41, maker-scaffold8454-augustus-gene-0.14, augustus_masked-scaffold1327-abinit-gene-5.5, maker-scaffold3553-augustus-gene-0.18, maker-scaffold629-snap-gene-0.32, maker-scaffold4280-augustus-gene-0.23, maker-scaffold1044-augustus-gene-0.32, snap_masked-scaffold696-abinit-gene-0.19, snap_masked-scaffold9197-abinit-gene-0.25, maker-scaffold5477-snap-gene-0.50, maker-scaffold1188-snap-gene-0.23, maker-scaffold6306-snap-gene-0.50, snap_masked-scaffold7165-abinit-gene-0.19, snap_masked-scaffold6343-abinit-gene-0.13, snap_masked-scaffold3334-abinit-gene-0.12, maker-scaffold868-augustus-gene-1.26, maker-scaffold3963-augustus-gene-0.10, maker-scaffold5667-snap-gene-0.39,
maker-scaffold55-augustus-gene-1.35, augustus_masked-scaffold1522-abinit-gene-0.7, maker-scaffold7662-augustus-gene-0.31, maker-scaffold1853-snap-gene-0.39, maker-scaffold1898-augustus-gene-0.45, maker-scaffold525-augustus-gene-1.28, maker-scaffold3280-snap-gene-2.24, maker-scaffold10090-snap-gene-0.14, maker-scaffold1051-augustus-gene-0.55, maker-scaffold9444-augustus-gene-0.25, maker-scaffold4978-augustus-gene-0.27, augustus_masked-scaffold10896-abinit-gene-0.5, augustus_masked-scaffold2045-abinit-gene-1.1, maker-scaffold7009-augustus-gene-1.34, maker-scaffold4571-augustus-gene-0.20, maker-scaffold194-augustus-gene-0.37, maker-scaffold3775-snap-gene-0.32, augustus_masked-scaffold2525-abinit-gene-0.10, snap_masked-scaffold2727-abinit-gene-0.12, augustus_masked-scaffold10585-abinit-gene-0.6, maker-scaffold10414-augustus-gene-0.32, maker-scaffold2386-snap-gene-1.41, maker-scaffold8360-augustus-gene-0.30, augustus_masked-scaffold3805-abinit-gene-0.7, maker-scaffold3460-augustus-gene-3.8,
augustus_masked-scaffold5744-abinit-gene-0.8, augustus_masked-scaffold7838-abinit-gene-0.0, maker-scaffold1663-augustus-gene-0.25, maker-scaffold1609-augustus-gene-0.27, augustus_masked-scaffold7344-abinit-gene-0.3, maker-scaffold1281-augustus-gene-1.39, maker-scaffold3541-augustus-gene-0.43, maker-scaffold1536-snap-gene-3.42, maker-scaffold3571-snap-gene-1.42, maker-scaffold931-augustus-gene-1.22, maker-scaffold6042-snap-gene-1.64, maker-scaffold171-augustus-gene-0.21, maker-scaffold5358-snap-gene-0.27, snap_masked-scaffold3047-abinit-gene-0.30, maker-scaffold5349-augustus-gene-0.15, maker-scaffold14194-snap-gene-0.12, augustus_masked-scaffold4241-abinit-gene-0.0, augustus_masked-scaffold1355-abinit-gene-0.7, snap_masked-scaffold2093-abinit-gene-1.7, maker-scaffold1135-snap-gene-1.21, maker-scaffold345-snap-gene-0.28, maker-scaffold2428-augustus-gene-0.39, maker-scaffold5502-augustus-gene-0.20, maker-scaffold9016-snap-gene-0.30, snap_masked-scaffold3014-abinit-gene-0.16,
maker-scaffold561-augustus-gene-1.45, maker-scaffold1909-snap-gene-0.25, snap_masked-scaffold4683-abinit-gene-0.33, augustus_masked-scaffold6881-abinit-gene-1.2, maker-scaffold1433-augustus-gene-0.20, maker-scaffold24-augustus-gene-0.34, maker-scaffold14278-augustus-gene-0.14, maker-scaffold3809-augustus-gene-0.28, maker-scaffold8394-snap-gene-0.14, maker-scaffold1098-augustus-gene-2.45, maker-scaffold3598-snap-gene-0.40, maker-scaffold6407-snap-gene-0.33, maker-scaffold2585-snap-gene-0.37, maker-scaffold2858-snap-gene-0.16, augustus_masked-scaffold1236-abinit-gene-0.8, maker-scaffold1508-augustus-gene-0.26, maker-scaffold69-snap-gene-0.36, maker-scaffold3724-augustus-gene-1.29, maker-scaffold75-augustus-gene-0.27, maker-scaffold3167-snap-gene-0.58, augustus_masked-scaffold15259-abinit-gene-0.3, snap_masked-scaffold2037-abinit-gene-0.29, augustus_masked-scaffold3610-abinit-gene-0.5, maker-scaffold931-snap-gene-2.37, maker-scaffold2905-snap-gene-1.48,
augustus_masked-scaffold5146-abinit-gene-0.5, maker-scaffold138-augustus-gene-0.45, maker-scaffold105-augustus-gene-5.66, maker-scaffold1575-snap-gene-0.25, maker-scaffold7030-snap-gene-0.50, maker-scaffold4271-snap-gene-0.32, maker-scaffold1013-augustus-gene-0.29, maker-scaffold3279-snap-gene-0.33, maker-scaffold3665-augustus-gene-0.24, maker-scaffold4370-snap-gene-0.20, maker-scaffold5202-augustus-gene-0.43, maker-scaffold3851-augustus-gene-1.47, maker-scaffold1314-snap-gene-1.40, maker-scaffold2940-snap-gene-0.40, maker-scaffold4826-snap-gene-1.7, maker-scaffold458-snap-gene-2.38, maker-scaffold2732-augustus-gene-0.28, augustus_masked-scaffold430-abinit-gene-0.4, maker-scaffold451-snap-gene-0.46, snap_masked-scaffold6487-abinit-gene-0.3, maker-scaffold1607-augustus-gene-0.40, maker-scaffold5194-augustus-gene-0.23, maker-scaffold1301-augustus-gene-0.40, maker-scaffold3511-snap-gene-0.39, maker-scaffold333-snap-gene-0.34,
maker-scaffold1146-snap-gene-0.35, maker-scaffold10320-snap-gene-0.13, augustus_masked-scaffold7621-abinit-gene-0.1, maker-scaffold330-snap-gene-0.46, maker-scaffold9748-augustus-gene-0.7, maker-scaffold5472-augustus-gene-0.32, maker-scaffold4351-augustus-gene-0.29, maker-scaffold19786-augustus-gene-0.5, snap_masked-scaffold2107-abinit-gene-0.18, maker-scaffold854-augustus-gene-0.36, maker-scaffold4052-snap-gene-0.31, maker-scaffold6628-snap-gene-0.17, snap_masked-scaffold5768-abinit-gene-2.7, snap_masked-scaffold1850-abinit-gene-2.18, maker-scaffold7875-snap-gene-0.31, maker-scaffold7013-augustus-gene-0.32, snap_masked-scaffold1772-abinit-gene-0.22, augustus_masked-scaffold4003-abinit-gene-0.6, snap_masked-scaffold15510-abinit-gene-0.7, maker-scaffold935-snap-gene-0.33, snap_masked-scaffold1533-abinit-gene-0.15, maker-scaffold2640-augustus-gene-1.40, maker-scaffold5744-augustus-gene-0.29, maker-scaffold2488-snap-gene-1.13, maker-scaffold13964-snap-gene-0.20,
snap_masked-scaffold1278-abinit-gene-1.15, maker-scaffold5029-augustus-gene-0.25, maker-scaffold1894-snap-gene-1.43, maker-scaffold3530-snap-gene-0.15, maker-scaffold105-snap-gene-2.64, maker-scaffold9092-snap-gene-0.61, maker-scaffold5306-augustus-gene-1.33, maker-scaffold2326-augustus-gene-1.47, maker-scaffold6847-augustus-gene-1.16, maker-scaffold4340-augustus-gene-0.19, maker-scaffold3483-snap-gene-1.28, maker-scaffold3761-augustus-gene-0.46, maker-scaffold9617-augustus-gene-0.15, snap_masked-scaffold194-abinit-gene-1.2, maker-scaffold4708-snap-gene-0.21, maker-scaffold1446-snap-gene-0.15, maker-scaffold740-snap-gene-0.50, maker-scaffold370-snap-gene-2.45, snap_masked-scaffold2452-abinit-gene-2.20, maker-scaffold4715-augustus-gene-0.17, maker-scaffold11270-snap-gene-0.37, augustus_masked-scaffold4911-abinit-gene-0.5, maker-scaffold293-snap-gene-0.53, maker-scaffold10297-augustus-gene-0.27, maker-scaffold5283-snap-gene-0.46,
maker-scaffold3967-snap-gene-0.23, maker-scaffold252-snap-gene-1.16, maker-scaffold3896-snap-gene-0.35, maker-scaffold1016-snap-gene-0.25, maker-scaffold7613-augustus-gene-0.35, maker-scaffold3161-augustus-gene-0.52, maker-scaffold8380-augustus-gene-0.17, maker-scaffold1279-augustus-gene-0.18, maker-scaffold676-augustus-gene-0.42, augustus_masked-scaffold13916-abinit-gene-0.3, maker-scaffold354-augustus-gene-0.29, maker-scaffold7932-snap-gene-0.30, maker-scaffold902-snap-gene-0.48, maker-scaffold10065-snap-gene-0.17, maker-scaffold9774-augustus-gene-0.18, maker-scaffold3275-snap-gene-0.42, augustus_masked-scaffold2359-abinit-gene-0.8, maker-scaffold2788-snap-gene-3.50, maker-scaffold4647-augustus-gene-1.38, maker-scaffold2466-snap-gene-1.49, maker-scaffold99-snap-gene-2.43, maker-scaffold377-augustus-gene-0.18, maker-scaffold7463-snap-gene-0.23, snap_masked-scaffold12409-abinit-gene-0.15, maker-scaffold6517-augustus-gene-1.15,
snap_masked-scaffold1023-abinit-gene-0.18, maker-scaffold5049-augustus-gene-0.34, snap_masked-scaffold7822-abinit-gene-0.22, augustus_masked-scaffold4556-abinit-gene-0.3, maker-scaffold7497-augustus-gene-0.29, maker-scaffold9501-snap-gene-0.15, maker-scaffold3778-snap-gene-1.55, maker-scaffold3121-augustus-gene-0.6, maker-scaffold7591-snap-gene-0.42, maker-scaffold4873-augustus-gene-0.21, augustus_masked-scaffold11926-abinit-gene-0.0, maker-scaffold2091-augustus-gene-0.13, maker-scaffold4578-snap-gene-1.11, maker-scaffold1697-snap-gene-2.47, snap_masked-scaffold5893-abinit-gene-0.8, maker-scaffold2945-augustus-gene-0.14, maker-scaffold159-augustus-gene-0.29, maker-scaffold147-snap-gene-0.34, maker-scaffold6491-snap-gene-0.28, maker-scaffold7931-augustus-gene-1.33, maker-scaffold3851-augustus-gene-1.48, maker-scaffold3542-augustus-gene-0.17, maker-scaffold22-snap-gene-1.24, maker-scaffold1261-snap-gene-0.31, maker-scaffold456-snap-gene-1.47,
maker-scaffold14250-augustus-gene-0.7, maker-scaffold3204-augustus-gene-0.31, maker-scaffold5159-snap-gene-0.42, snap_masked-scaffold2890-abinit-gene-1.30, maker-scaffold3643-snap-gene-0.32, maker-scaffold2057-augustus-gene-1.18, maker-scaffold2847-snap-gene-0.30, maker-scaffold1300-augustus-gene-0.33, maker-scaffold3628-snap-gene-0.39, maker-scaffold762-augustus-gene-1.35, maker-scaffold5181-augustus-gene-1.21, snap_masked-scaffold3399-abinit-gene-0.6, maker-scaffold243-augustus-gene-1.26, maker-scaffold10161-augustus-gene-0.33, snap_masked-scaffold269-abinit-gene-1.18, snap_masked-scaffold1946-abinit-gene-0.25, snap_masked-scaffold1913-abinit-gene-1.24, maker-scaffold4589-augustus-gene-2.19, maker-scaffold2300-augustus-gene-0.43, maker-scaffold536-augustus-gene-0.10, maker-scaffold7012-augustus-gene-0.26, maker-scaffold2981-snap-gene-0.47, maker-scaffold2113-snap-gene-0.40, maker-scaffold6884-augustus-gene-0.40, maker-scaffold740-snap-gene-1.36,
augustus_masked-scaffold5534-abinit-gene-0.1, maker-scaffold471-snap-gene-0.31, snap_masked-scaffold2627-abinit-gene-0.15, augustus_masked-scaffold103-abinit-gene-0.6, maker-scaffold2426-augustus-gene-1.32, augustus_masked-scaffold482-abinit-gene-0.6, maker-scaffold6138-augustus-gene-0.8, snap_masked-scaffold16948-abinit-gene-0.5, maker-scaffold8693-snap-gene-0.21, augustus_masked-scaffold10956-abinit-gene-0.1, snap_masked-scaffold9343-abinit-gene-0.6, maker-scaffold3267-augustus-gene-1.24, maker-scaffold11060-augustus-gene-0.34, maker-scaffold9444-snap-gene-0.29, maker-scaffold3780-snap-gene-0.34, maker-scaffold112-augustus-gene-1.10, maker-scaffold585-augustus-gene-0.35, maker-scaffold2018-snap-gene-0.24, maker-scaffold1946-snap-gene-1.61, maker-scaffold7451-augustus-gene-0.6, maker-scaffold8252-augustus-gene-0.29, snap_masked-scaffold3973-abinit-gene-2.29, maker-scaffold8490-snap-gene-0.19, maker-scaffold2923-snap-gene-1.47, maker-scaffold4129-snap-gene-0.37,
maker-scaffold5680-augustus-gene-0.12, maker-scaffold372-snap-gene-0.37, maker-scaffold7419-augustus-gene-0.26, maker-scaffold8462-snap-gene-1.34, maker-scaffold100-snap-gene-0.42, maker-scaffold7989-snap-gene-0.47, maker-scaffold4655-augustus-gene-0.38, maker-scaffold500-snap-gene-1.11, maker-scaffold5926-snap-gene-1.52, maker-scaffold441-snap-gene-2.43, maker-scaffold164-augustus-gene-0.15, maker-scaffold3652-augustus-gene-0.40, maker-scaffold2745-snap-gene-1.12, maker-scaffold5929-snap-gene-0.35, maker-scaffold4369-augustus-gene-0.27, snap_masked-scaffold7347-abinit-gene-1.24, maker-scaffold6004-augustus-gene-1.53, snap_masked-scaffold2050-abinit-gene-0.33, maker-scaffold5062-snap-gene-1.28, augustus_masked-scaffold1808-abinit-gene-0.4, maker-scaffold9020-augustus-gene-0.19, maker-scaffold1383-snap-gene-1.13, maker-scaffold5055-augustus-gene-0.7, maker-scaffold4222-snap-gene-0.46, maker-scaffold5472-augustus-gene-0.31,
augustus_masked-scaffold1400-abinit-gene-0.14, maker-scaffold5880-augustus-gene-0.17, maker-scaffold818-augustus-gene-0.25, maker-scaffold9972-snap-gene-0.50, maker-scaffold3190-snap-gene-0.34, maker-scaffold1691-augustus-gene-1.14, maker-scaffold7963-augustus-gene-0.34, maker-scaffold1902-snap-gene-0.47, maker-scaffold1669-snap-gene-3.41, maker-scaffold2871-snap-gene-3.30, maker-scaffold100-snap-gene-1.59, maker-scaffold3541-snap-gene-1.55, maker-scaffold8332-augustus-gene-0.27, maker-scaffold6774-augustus-gene-1.32, snap_masked-scaffold2321-abinit-gene-0.21, maker-scaffold6183-augustus-gene-0.16, maker-scaffold4293-snap-gene-0.35, maker-scaffold2617-snap-gene-0.60, maker-scaffold2782-augustus-gene-2.28, augustus_masked-scaffold5042-abinit-gene-0.14, maker-scaffold661-snap-gene-1.52, maker-scaffold4113-snap-gene-1.43, maker-scaffold8603-snap-gene-0.30, augustus_masked-scaffold2858-abinit-gene-0.2, maker-scaffold2788-snap-gene-3.46,
maker-scaffold159-snap-gene-3.31, maker-scaffold1068-snap-gene-0.36, maker-scaffold7013-snap-gene-1.11, maker-scaffold3590-snap-gene-1.34, maker-scaffold6673-augustus-gene-0.26, maker-scaffold4216-snap-gene-1.40

Regulon: augustus_masked-scaffold683-abinit-gene-0.11 targets
